Pyruvate metabolism - Mycoavidus cysteinexigens
KEGG pathway mcys00620
Organism: Mycoavidus cysteinexigens (Prokaryotes > Bacteria > Betaproteobacteria > Mycoavidus)
Derived from the reference map by orthology, which does not show that the pathway is active here.
Class: Metabolism > Carbohydrate metabolism

[Pyruvate oxidation, pyruvate => acetyl-CoA (module M00307, complete in this genome)]
1) Pyruvate + Thiamin diphosphate => 2-(alpha-Hydroxyethyl)thiamine diphosphate. Pyruvate + Thiamin diphosphate <=> 2-(alpha-Hydroxyethyl)thiamine diphosphate + CO2 (R00014, EC 1.2.4.1). Catalysed by pyruvate dehydrogenase E1 component: MCB1EB_1176.
2) 2-(alpha-Hydroxyethyl)thiamine diphosphate + Enzyme N6-(lipoyl)lysine <=> [Dihydrolipoyllysine-residue acetyltransferase] S-acetyldihydrolipoyllysine + Thiamin diphosphate (R03270, EC 1.2.4.1). Catalysed by pyruvate dehydrogenase E1 component: MCB1EB_1176.
3) [Dihydrolipoyllysine-residue acetyltransferase] S-acetyldihydrolipoyllysine <=> Acetyl-CoA + Enzyme N6-(dihydrolipoyl)lysine. Acetyl-CoA + Enzyme N6-(dihydrolipoyl)lysine <=> CoA + [Dihydrolipoyllysine-residue acetyltransferase] S-acetyldihydrolipoyllysine (R02569, EC 2.3.1.12). Catalysed by pyruvate dehydrogenase E2 component (dihydrolipoyllysine-residue acetyltransferase): MCB1EB_1175.
Alternative to steps 1-3: Pyruvate => Acetyl-CoA. Pyruvate + CoA + NAD+ <=> Acetyl-CoA + CO2 + NADH + H+ (R00209, EC 1.2.1.104). Catalysed by pyruvate dehydrogenase E1 component: MCB1EB_1176; dihydrolipoyl dehydrogenase: MCB1EB_1174, MCB1EB_1092; pyruvate dehydrogenase E2 component (dihydrolipoyllysine-residue acetyltransferase): MCB1EB_1175.
4) Enzyme N6-(dihydrolipoyl)lysine <=> Enzyme N6-(lipoyl)lysine. Enzyme N6-(dihydrolipoyl)lysine + NAD+ <=> Enzyme N6-(lipoyl)lysine + NADH + H+ (R07618, EC 1.8.1.4). Catalysed by dihydrolipoyl dehydrogenase: MCB1EB_1174, MCB1EB_1092.

[Further reactions]
(S)-Malate <=> Pyruvate + CO2. (S)-Malate + NADP+ <=> Pyruvate + CO2 + NADPH + H+ (R00216, EC 1.1.1.40). Catalysed by malate dehydrogenase (oxaloacetate-decarboxylating)(NADP+): MCB1EB_0093, MCB1EB_0140.
Oxaloacetate <=> (S)-Malate. (S)-Malate + NAD+ <=> Oxaloacetate + NADH + H+ (R00342, EC 1.1.1.37). Catalysed by malate dehydrogenase: MCB1EB_1873.
Pyruvate <=> Phosphoenolpyruvate. ATP + Pyruvate + H2O <=> AMP + Phosphoenolpyruvate + Orthophosphate (R00199, EC 2.7.9.2). Catalysed by pyruvate, water dikinase: MCB1EB_0867.
Acetyl-CoA => Malonyl-CoA. ATP + Acetyl-CoA + HCO3- <=> ADP + Orthophosphate + Malonyl-CoA (R00742, EC 6.4.1.2). Catalysed by acetyl-CoA carboxylase, biotin carboxylase subunit: MCB1EB_1901; acetyl-CoA carboxylase carboxyl transferase subunit alpha: MCB1EB_1077; acetyl-CoA carboxylase carboxyl transferase subunit beta: MCB1EB_1858; acetyl-CoA carboxylase biotin carboxyl carrier protein: MCB1EB_1900.
Acetyl-CoA => alpha-Isopropylmalate. alpha-Isopropylmalate + CoA <=> Acetyl-CoA + 3-Methyl-2-oxobutanoic acid + H2O (R01213, EC 2.3.3.13). Catalysed by 2-isopropylmalate synthase: MCB1EB_1110.
(S)-Malate <=> Fumarate. (S)-Malate <=> Fumarate + H2O (R01082, EC 4.2.1.2). Catalysed by fumarate hydratase, class II: MCB1EB_0040.
(R)-S-Lactoylglutathione => (R)-Lactate. (R)-S-Lactoylglutathione + H2O <=> Glutathione + (R)-Lactate (R01736, EC 3.1.2.6). Catalysed by hydroxyacylglutathione hydrolase: MCB1EB_1370.

[Modules complete in this genome]
Pyruvate oxidation, pyruvate => acetyl-CoA (M00307)
